Wybutosine-tRNA(Phe) biosynthesis in Trichinella pseudospiralis

Class: tRNA modification. Proteins placed by automatic annotation (unreviewed entries).

Member: tRNA 4-demethylwyosine synthase (AdoMet-dependent) (EC 4.1.3.44). Genes: Tyw1 (T4D_12210, A0A0V1G2B8), tyw1 (T4B_10841, A0A0V1JI73)
  N(1)-methylguanosine(37) in tRNA(Phe) + pyruvate + S-adenosyl-L-methionine = 4-demethylwyosine(37) in tRNA(Phe) + 5'-deoxyadenosine + L-methionine + CO2 + H2O [RHEA:36347]
Member: tRNA(Phe) 7-[(3-amino-3-carboxypropyl)-4-demethylwyosine(37)-N(4)]-methyltransferase (EC 2.1.1.282). Genes: TYW3 (T4D_11459, A0A0V1FRM6), TYW3 (T4B_8835, A0A0V1JMJ2)
  4-demethyl-7-[(3S)-3-amino-3-carboxypropyl]wyosine(37) in tRNA(Phe) + S-adenosyl-L-methionine = 7-[(3S)-3-amino-3-carboxypropyl]wyosine(37) in tRNA(Phe) + S-adenosyl-L-homocysteine + H(+) [RHEA:36635]
Member: tRNA(Phe) {7-[3-amino-3-(methoxycarbonyl)propyl]wyosine(37)-N}-methoxycarbonyltransferase (EC 2.3.1.231); tRNA(Phe) [7-(3-amino-3-carboxypropyl)wyosine(37)-O]-methyltransferase (EC 2.1.1.290). Genes: CLPP (T4D_213, A0A0V1FWQ8)
  7-[(3S)-(3-amino-3-methoxycarbonyl)propyl]wyosine(37) in tRNA(Phe) + S-adenosyl-L-methionine + CO2 = wybutosine(37) in tRNA(Phe) + S-adenosyl-L-homocysteine + 2 H(+) [RHEA:37119]
  7-[(3S)-3-amino-3-carboxypropyl]wyosine(37) in tRNA(Phe) + S-adenosyl-L-methionine = 7-[(3S)-(3-amino-3-methoxycarbonyl)propyl]wyosine(37) in tRNA(Phe) + S-adenosyl-L-homocysteine [RHEA:36903]
